One subsystem of AGORA2 Clostridium boliviensis ERR171272, a genome-scale metabolic model of Clostridium boliviensis ERR171272, version 2.01: 8 reactions and 10 genes.

1. Glyoxylate Oxidase
   glyoxylate + H2O + NAD+ -> 2 H+ + NADH + oxalate(2-)  (cytosol)
   Genes: ERR171272.contigs.RAST.CDS.4399

2. Glycolate dehydrogenase (NAD), EC 1.1.1.26
   glyoxylate + H+ + NADH -> glycolate + NAD+  (cytosol)
   Genes: ERR171272.contigs.RAST.CDS.1868 and ERR171272.contigs.RAST.CDS.1868

3. Glycolate Dehydrogenase (NADP), EC 1.1.1.79
   glyoxylate + H+ + NADPH -> glycolate + NADP+  (cytosol)
   Genes: ERR171272.contigs.RAST.CDS.1868 and ERR171272.contigs.RAST.CDS.1868

4. lacaldehyde reductase (S-propane-1,2-diol forming), EC 1.1.1.77
   H+ + (S)-lactaldehyde + NADH <-> (S)-propane-1,2-diol + NAD+  (cytosol)
   Genes: ERR171272.contigs.RAST.CDS.2244

5. Phosphoglycolate Phosphatase, EC 3.1.3.18
   2-phosphonatoglycolate(3-) + H2O -> glycolate + phosphate  (cytosol)
   Genes: ERR171272.contigs.RAST.CDS.4305 or ERR171272.contigs.RAST.CDS.5999 or ERR171272.contigs.RAST.CDS.5447

6. L(+)-tartrate dehydratase, EC 4.2.1.32
   L-tartrate -> H2O + Oxaloacetate  (cytosol)
   Genes: ERR171272.contigs.RAST.CDS.2091 or ERR171272.contigs.RAST.CDS.2090

7. tartronate semialdehyde reductase irreversible
   2-Hydroxy-3-oxopropanoate + H+ + NADH -> D-glycerate + NAD+  (cytosol)
   Genes: ERR171272.contigs.RAST.CDS.4186 or ERR171272.contigs.RAST.CDS.5252

8. tartronate semialdehyde reductase, NADP, EC 1.1.1.60
   2-Hydroxy-3-oxopropanoate + H+ + NADPH <-> D-glycerate + NADP+  (cytosol)
   Genes: ERR171272.contigs.RAST.CDS.4186 or ERR171272.contigs.RAST.CDS.5252

Genes: ERR171272.contigs.RAST.CDS.4399, ERR171272.contigs.RAST.CDS.1868, ERR171272.contigs.RAST.CDS.2244, ERR171272.contigs.RAST.CDS.4305, ERR171272.contigs.RAST.CDS.5999, ERR171272.contigs.RAST.CDS.5447, ERR171272.contigs.RAST.CDS.2091, ERR171272.contigs.RAST.CDS.2090, ERR171272.contigs.RAST.CDS.4186, ERR171272.contigs.RAST.CDS.5252

Subsystem: Glyoxylate and dicarboxylate metabolism